MapMan bin: Lipid metabolism > lipid degradation > fatty acid degradation > core beta-oxidation > multifunctional enzyme (MFP)
Species: Medicago truncatula
Database: MapMan bin assignment (PLAZA 5.0)
Identifier: 5.7.3.2.2
Parent bin: Lipid metabolism > lipid degradation > fatty acid degradation > core beta-oxidation

Genes assigned to this bin (3):
- Medtr2g436300
- Medtr4g120130
- Medtr6g087670
